A KEGG organism pathway
Organism: Thalassospira marina (Prokaryotes > Bacteria > Alphaproteobacteria > Thalassospira)
Projected from a reference pathway through KEGG orthologs, so not all of it need apply to this organism.

Reaction sequence 1 (genes listed for only part of it)
(1) Pyruvate => (R)-2-Methylmalate. Reaction R07399. No gene is listed for this step.
(2) (R)-2-Methylmalate <=> 2-Methylmaleate. (R)-2-Methylmalate <=> 2-Methylmaleate + H2O (R03896, EC 4.2.1.35). Catalysed by 3-isopropylmalate/(R)-2-methylmalate dehydratase large subunit: leuC (CSC3H3_02030); 3-isopropylmalate/(R)-2-methylmalate dehydratase small subunit: leuD (CSC3H3_02020).
(3) 2-Methylmaleate <=> D-erythro-3-Methylmalate. 2-Methylmaleate + H2O <=> D-erythro-3-Methylmalate (R03898, EC 4.2.1.35). Catalysed by 3-isopropylmalate/(R)-2-methylmalate dehydratase large subunit: leuC; 3-isopropylmalate/(R)-2-methylmalate dehydratase small subunit: leuD.
(4) D-erythro-3-Methylmalate <=> 2-Oxobutanoate. 2-Oxobutanoate + CO2 + NADH + H+ <=> D-erythro-3-Methylmalate + NAD+ (R00994, EC 1.1.1.85). Catalysed by 3-isopropylmalate dehydrogenase: leuB (CSC3H3_02015), CSC3H3_21870.

Further reactions
Pyruvate => Parapyruvate. Parapyruvate <=> 2 Pyruvate (R00008, EC 4.1.3.17). Catalysed by 4-hydroxy-4-methyl-2-oxoglutarate aldolase: ligK (CSC3H3_15790), CSC3H3_23870.
Pyruvate => (S)-2-Acetolactate. (S)-2-Acetolactate + CO2 <=> 2 Pyruvate (R00226, EC 2.2.1.6). Catalysed by acetolactate synthase I/II/III large subunit: CSC3H3_00025, CSC3H3_12565, CSC3H3_13915, CSC3H3_18950, CSC3H3_22890; acetolactate synthase I/III small subunit: CSC3H3_13920.
Propanoyl-CoA + Glyoxylate <=> L-erythro-3-Methylmalyl-CoA (R00934, EC 4.1.3.24). Catalysed by malyl-CoA/(S)-citramalyl-CoA lyase: CSC3H3_02980.
L-erythro-3-Methylmalyl-CoA <=> 2-Methylfumaryl-CoA. L-erythro-3-Methylmalyl-CoA <=> 2-Methylfumaryl-CoA + H2O (R05076, EC 4.2.1.148). Catalysed by 2-methylfumaryl-CoA hydratase: CSC3H3_17630.
Itaconate <=> Itaconyl-CoA. ATP + Itaconate + CoA <=> ADP + Orthophosphate + Itaconyl-CoA (R02404, EC 6.2.1.5). Catalysed by succinyl-CoA synthetase alpha subunit: CSC3H3_01630; succinyl-CoA synthetase beta subunit: CSC3H3_01635.
(3S)-Citramalyl-CoA <=> Pyruvate. (3S)-Citramalyl-CoA <=> Acetyl-CoA + Pyruvate (R00237, EC 4.1.3.25). Catalysed by malyl-CoA/(S)-citramalyl-CoA lyase: CSC3H3_02980.

Compounds on the reference map, across all species
Pyruvate; Acetyl-CoA; L-Glutamate; 2-Oxoglutarate; Acetate; Glyoxylate; Propanoyl-CoA; 2-Oxobutanoate; cis-Aconitate; Itaconate; Itaconyl-CoA; 4-Methylene-L-glutamate; (R)-Acetoin; (3S)-Citramalyl-CoA; 4-Methylene-L-glutamine; Mesaconate; 2-Methylmaleate; trans-Aconitate; (R)-2-Methylmalate; (S)-2-Methylmalate; 2-Hydroxyglutarate; Propanoyl phosphate; L-threo-3-Methylaspartate; (S)-2-Acetolactate; L-erythro-3-Methylmalyl-CoA; 2-Methylfumaryl-CoA; L-threo-3-Methylmalate; Methyloxaloacetate; D-threo-3-Methylmalate; D-erythro-3-Methylmalate; Parapyruvate; 4-Hydroxy-4-methylglutamate; 4-Methylene-2-oxoglutarate; 4-Methyl-L-glutamate; 2-Hydroxyparaconate

The pathway described above: C5-Branched dibasic acid metabolism - Thalassospira marina
KEGG pathway thac00660
Class: Metabolism > Carbohydrate metabolism

Related pathways
Glycolysis / Gluconeogenesis; Citrate cycle (TCA cycle); Alanine, aspartate and glutamate metabolism; Valine, leucine and isoleucine biosynthesis; Pyruvate metabolism; Propanoate metabolism; Nicotinate and nicotinamide metabolism
